L-proline degradation into L-glutamate in Virgibacillus necropolis

Class: Amino-acid degradation. Proteins placed by automatic annotation (unreviewed entries).

Sub-pathway: L-glutamate from L-proline
Step 1 of 2: proline dehydrogenase (EC 1.5.5.2). Genes: CFK40_05715 (A0A221MA96), CFK40_07265 (A0A221MAY6)
  L-proline + a quinone = (S)-1-pyrroline-5-carboxylate + a quinol + H(+) [RHEA:23784]
Step 2 of 2: L-glutamate gamma-semialdehyde dehydrogenase (EC 1.2.1.88). Genes: pruA (CFK40_19240, A0A221MH78)
  L-glutamate 5-semialdehyde + NAD(+) + H2O = L-glutamate + NADH + 2 H(+) [RHEA:30235]
